Biosynthesis of type II polyketide products in Oceanimonas sp. (strain GK1)
Subsystem of Path2Models BMID000000141994, a genome-scale metabolic model of Oceanimonas sp. (strain GK1). It holds 1 reaction and 3 genes.
The model assigns no subsystems; reactions are grouped by the KEGG pathway of their KEGG reaction, so a group may be only a fragment of its pathway. Arrows are two-way because the pipeline did not curate directions.

reaction | equation | compartment | EC | gene rule | PMID
FMNH2:NAD+ oxidoreductase | 2 H(+) + NADH(2-) + flavin mononucleotide ⇌ FMNH2 + NAD(+) | intracellular | 1.5.1.-, 1.5.1.29, 1.5.1.39, 1.5.1.41, 1.5.1.42 | GU3_00735 or MetaCyc_GI6E_412_MONOMER or MetaCyc_GI6E_1645_MONOMER | -